DNA damage response > photoreactivation
Sequoiadendron giganteum, MapMan bin assignment (PLAZA 5.0)

Identifier: 14.9
Parent bin: DNA damage response
Child terms with annotated genes: DNA damage response > photoreactivation > 6-4-type photolyase (UVR3) (1); DNA damage response > photoreactivation > class II photolyase (PHR1) (2)

DNA damage response > photoreactivation > 6-4-type photolyase (UVR3) (1):
SEGI_39830

DNA damage response > photoreactivation > class II photolyase (PHR1) (2):
SEGI_03642, SEGI_07453
